MapMan bin: Protein translocation > mitochondrion > inner mitochondrion membrane presequence-dependent insertion system > membrane insertase (Oxa1)
Species: Zea mays
Database: MapMan bin assignment (MapMan store resource 537)
Identifier: 23.2.5.1
Parent bin: Protein translocation > mitochondrion > inner mitochondrion membrane presequence-dependent insertion system

Genes assigned to this bin (2):
- LOC100382702 (Mitochondrial inner membrane protein OXA1)
- LOC103630827 (mitochondrial inner membrane protein OXA1-like)
